Organism: Rattus norvegicus (translated from human by orthology)

Regulation collected from pathway and interaction resources:
- Csnk2a1 (Casein kinase II subunit alpha) inhibits [this gene product] [HINT, HPRD, HPRD-phos, IntAct, PhosphoNetworks, PhosphoPoint, PhosphoSite, SIGNOR, iPTMnet, phosphoELM; PMID 25852190, 35271311, 15659405, 17287340, 19007248, 20068231, 22113938]
- Dzip3 inhibits [this gene product] [SPIKE; PMID 18206970]
- A6HC66 regulates transcription of [this gene product] [HTRIdb; PMID 19828020]
- Phosphorylation at Ser510 by Csnk2a1 [HPRD, KEA, PhosphoNetworks, PhosphoSite, SIGNOR, phosphoELM; PMID 15659405]
- Phosphorylation at Ser657 by Csnk2a1 [HPRD, KEA, PhosphoSite, SIGNOR, phosphoELM; PMID 15659405, 17287340, 19007248, 20068231]
- Phosphorylation at Ser688 by Csnk2a1 [HPRD, KEA, PhosphoNetworks, PhosphoSite, SIGNOR, phosphoELM; PMID 15659405]
- Binding partners, no direction known: A0A8I5Y509 [HINT, IntAct, SPIKE; PMID 16902406, 35271311]; A0A8I5ZJ57 [HINT, IntAct, SPIKE; PMID 10421373, 12393879, 16902406, 19214185, 31775157, 33961781, 35271311, 30021884]; A0A8I6A9D5 [HPRD, SPIKE; PMID 15231747, 17145710]; A6KB55 [BioGRID, HPRD; PMID 10199952]; Mcm2 [HINT, IntAct, SPIKE; PMID 16902406, 33961781, 35271311]; Mcm6 [HINT, IntAct, SPIKE; PMID 16902406, 35271311]; Mycbp [HPRD, SPIKE; PMID 16169070]; Ran [HPRD, SPIKE; PMID 12101123, 16189514]; Robo2 [HPRD, SPIKE; PMID 16169070, 16713569]; Spi1 [DIP, HPRD; PMID 7594592]

Target: Ssrp1
Identifier: Q04931
Protein name: FACT complex subunit SSRP1